Organism: Cucumis sativus L.
Source: MapMan bin assignment (PLAZA 5.0)

Genes assigned to this bin (2):
- CsaV3_1G031640
- CsaV3_3G046980

MapMan bin: Cell cycle organisation > DNA replication > elongation > single-stranded-DNA binding RPA complex > component RPA2
Identifier: 13.2.3.5.2
Parent bin: Cell cycle organisation > DNA replication > elongation > single-stranded-DNA binding RPA complex
